IMP biosynthesis via de novo pathway in Massilia aurea

Class: Purine metabolism. Proteins placed by automatic annotation (unreviewed entries).

Sub-pathway: IMP from 5-formamido-1-(5-phospho-D-ribosyl)imidazole-4-carboxamide
Step 1 of 1: IMP cyclohydrolase (EC 3.5.4.10); phosphoribosylaminoimidazolecarboxamide formyltransferase (EC 2.1.2.3). Genes: purH (NM04_13320, A0A422QJR9), purH (HD842_004125, A0A7W9X3W2)
  IMP + H2O = 5-formamido-1-(5-phospho-D-ribosyl)imidazole-4-carboxamide [RHEA:18445]
  (6R)-10-formyltetrahydrofolate + 5-amino-1-(5-phospho-beta-D-ribosyl)imidazole-4-carboxamide = 5-formamido-1-(5-phospho-D-ribosyl)imidazole-4-carboxamide + (6S)-5,6,7,8-tetrahydrofolate [RHEA:22192]

Sub-pathway: N(1)-(5-phospho-D-ribosyl)glycinamide from 5-phospho-alpha-D-ribose 1-diphosphate
Step 1 of 2: amidophosphoribosyltransferase (EC 2.4.2.14). Genes: purF (NM04_17415, A0A422QHU8), purF (HD842_003012, A0A7W9X1U3)
  5-phospho-beta-D-ribosylamine + L-glutamate + diphosphate = 5-phospho-alpha-D-ribose 1-diphosphate + L-glutamine + H2O [RHEA:14905]
Step 2 of 2: phosphoribosylamine--glycine ligase (EC 6.3.4.13). Genes: purD (NM04_09835, A0A422QM75), purD (HD842_003967, A0A7W9X3K2)
  5-phospho-beta-D-ribosylamine + glycine + ATP = N(1)-(5-phospho-beta-D-ribosyl)glycinamide + ADP + phosphate + H(+) [RHEA:17453]

Sub-pathway: N(2)-formyl-N(1)-(5-phospho-D-ribosyl)glycinamide from N(1)-(5-phospho-D-ribosyl)glycinamide (10-formyl THF route)
Step 1 of 1: phosphoribosylglycinamide formyltransferase 1 (EC 2.1.2.2). Genes: purN (NM04_08660, A0A422QMG6), purN (HD842_003352, A0A7X0CFP4)
  N(1)-(5-phospho-beta-D-ribosyl)glycinamide + (6R)-10-formyltetrahydrofolate = N(2)-formyl-N(1)-(5-phospho-beta-D-ribosyl)glycinamide + (6S)-5,6,7,8-tetrahydrofolate + H(+) [RHEA:15053]

Sub-pathway: N(2)-formyl-N(1)-(5-phospho-D-ribosyl)glycinamide from N(1)-(5-phospho-D-ribosyl)glycinamide (formate route)
Step 1 of 1: phosphoribosylglycinamide formyltransferase 2 (EC 6.3.1.21). Genes: purT (NM04_17060, A0A422QI51), purT (HD842_002883, A0A7X0CEZ8)
  N(1)-(5-phospho-beta-D-ribosyl)glycinamide + formate + ATP = N(2)-formyl-N(1)-(5-phospho-beta-D-ribosyl)glycinamide + ADP + phosphate + H(+) [RHEA:24829]

Sub-pathway: 5-amino-1-(5-phospho-D-ribosyl)imidazole from N(2)-formyl-N(1)-(5-phospho-D-ribosyl)glycinamide
Step 1 of 2: phosphoribosylformylglycinamidine synthase (EC 6.3.5.3). Genes: purL (NM04_12100, A0A422QKK4), purL (HD842_001178, A0A7W9WYB7)
  N(2)-formyl-N(1)-(5-phospho-beta-D-ribosyl)glycinamide + L-glutamine + ATP + H2O = 2-formamido-N(1)-(5-O-phospho-beta-D-ribosyl)acetamidine + L-glutamate + ADP + phosphate + H(+) [RHEA:17129]
Step 2 of 2: phosphoribosylformylglycinamidine cyclo-ligase (EC 6.3.3.1). Genes: purM (NM04_08135, A0A422QMI1), purM (HD842_003607, A0A7W9X2W8)
  2-formamido-N(1)-(5-O-phospho-beta-D-ribosyl)acetamidine + ATP = 5-amino-1-(5-phospho-beta-D-ribosyl)imidazole + ADP + phosphate + H(+) [RHEA:23032]

Sub-pathway: 5-amino-1-(5-phospho-D-ribosyl)imidazole-4-carboxylate from 5-amino-1-(5-phospho-D-ribosyl)imidazole (N5-CAIR route)
Step 1 of 2: 5-(carboxyamino)imidazole ribonucleotide synthase (EC 6.3.4.18). Genes: purK (NM04_25680, A0A422QD73), purK (HD842_003646, A0A7X0CFZ1)
  5-amino-1-(5-phospho-beta-D-ribosyl)imidazole + hydrogencarbonate + ATP = 5-carboxyamino-1-(5-phospho-D-ribosyl)imidazole + ADP + phosphate + 2 H(+) [RHEA:19317]
Step 2 of 2: 5-(carboxyamino)imidazole ribonucleotide mutase (EC 5.4.99.18). Genes: purE (NM04_25685, A0A422QD86), purE (HD842_003645, A0A7X0CFU8)
  5-carboxyamino-1-(5-phospho-D-ribosyl)imidazole + H(+) = 5-amino-1-(5-phospho-D-ribosyl)imidazole-4-carboxylate [RHEA:13193]

Sub-pathway: 5-amino-1-(5-phospho-D-ribosyl)imidazole-4-carboxamide from 5-amino-1-(5-phospho-D-ribosyl)imidazole-4-carboxylate
Step 1 of 2: phosphoribosylaminoimidazolesuccinocarboxamide synthase (EC 6.3.2.6). Genes: purC (NM04_25690, A0A422QDA2), purC (HD842_003644, A0A7X0CFU9)
  5-amino-1-(5-phospho-D-ribosyl)imidazole-4-carboxylate + L-aspartate + ATP = (2S)-2-[5-amino-1-(5-phospho-beta-D-ribosyl)imidazole-4-carboxamido]succinate + ADP + phosphate + 2 H(+) [RHEA:22628]
Step 2 of 2: adenylosuccinate lyase (EC 4.3.2.2). Genes: NM04_01535 (A0A422QR84), HD842_003498 (A0A7W9X2L3)
  (2S)-2-[5-amino-1-(5-phospho-beta-D-ribosyl)imidazole-4-carboxamido]succinate = 5-amino-1-(5-phospho-beta-D-ribosyl)imidazole-4-carboxamide + fumarate [RHEA:23920]
  N(6)-(1,2-dicarboxyethyl)-AMP = fumarate + AMP [RHEA:16853]

Sub-pathway: formate from 10-formyl-5,6,7,8-tetrahydrofolate
Step 1 of 1: formyltetrahydrofolate deformylase (EC 3.5.1.10). Genes: purU (NM04_19475, A0A422QGQ7), purU (HD842_001410, A0A7W9WYP5)
  (6R)-10-formyltetrahydrofolate + H2O = (6S)-5,6,7,8-tetrahydrofolate + formate + H(+) [RHEA:19833]
